A KEGG organism pathway
Organism: Corynebacterium deserti (Prokaryotes > Bacteria > Actinomycetota > Corynebacterium)
Derived from the reference map by orthology, which does not show that the pathway is active here.

[Reaction sequence 1]
1. L-Glutamate => L-Glutamyl 5-phosphate. ATP + L-Glutamate <=> ADP + L-Glutamyl 5-phosphate (R00239, EC 2.7.2.11). Catalysed by glutamate 5-kinase: proB (CDES_10730).
2. L-Glutamyl 5-phosphate => L-Glutamate 5-semialdehyde. L-Glutamate 5-semialdehyde + Orthophosphate + NADP+ <=> L-Glutamyl 5-phosphate + NADPH + H+ (R03313, EC 1.2.1.41). Catalysed by glutamate-5-semialdehyde dehydrogenase: proA (CDES_10720).
3. L-Glutamate 5-semialdehyde <=> (S)-1-Pyrroline-5-carboxylate. L-Glutamate 5-semialdehyde <=> (S)-1-Pyrroline-5-carboxylate + H2O (R03314). Non-enzymatic.
4. (S)-1-Pyrroline-5-carboxylate <=> L-Proline. L-Proline + NADP+ <=> (S)-1-Pyrroline-5-carboxylate + NADPH + H+ (R01251, EC 1.5.1.2). Catalysed by pyrroline-5-carboxylate reductase: proC (CDES_02265).

[Reaction sequence 2]
1. L-Proline => (S)-1-Pyrroline-5-carboxylate. L-Proline + Quinone <=> (S)-1-Pyrroline-5-carboxylate + Hydroquinone (R01253, EC 1.5.5.2). Catalysed by RHH-type transcriptional regulator, proline utilization regulon repressor / proline dehydrogenase / delta 1-pyrroline-5-carboxylate dehydrogenase: CDES_00675.
2. (S)-1-Pyrroline-5-carboxylate <=> L-Glutamate 5-semialdehyde. L-Glutamate 5-semialdehyde <=> (S)-1-Pyrroline-5-carboxylate + H2O (R03314). Non-enzymatic.
3. L-Glutamate 5-semialdehyde => L-Glutamate. L-Glutamate 5-semialdehyde + NADP+ + H2O <=> L-Glutamate + NADPH + H+ (R13148, EC 1.2.1.88). Catalysed by RHH-type transcriptional regulator, proline utilization regulon repressor / proline dehydrogenase / delta 1-pyrroline-5-carboxylate dehydrogenase: CDES_00675.

[Further reactions]
- (S)-1-Pyrroline-5-carboxylate <=> L-Proline. L-Proline + NAD+ <=> (S)-1-Pyrroline-5-carboxylate + NADH + H+ (R01248, EC 1.5.1.2). Catalysed by pyrroline-5-carboxylate reductase: proC.
- Creatinine <=> Creatine. Creatinine + H2O <=> Creatine (R01884, EC 3.5.2.10). Catalysed by creatinine amidohydrolase: CDES_01810.
- Creatinine => N-Methylhydantoin. Creatinine + H2O <=> N-Methylhydantoin + Ammonia (R02922, EC 3.5.4.21). Catalysed by cytosine/creatinine deaminase: codA (CDES_13320).
- L-Glutamate 5-semialdehyde => L-Glutamate. L-Glutamate 5-semialdehyde + NAD+ + H2O <=> L-Glutamate + NADH + H+ (R00245, EC 1.2.1.88). Catalysed by RHH-type transcriptional regulator, proline utilization regulon repressor / proline dehydrogenase / delta 1-pyrroline-5-carboxylate dehydrogenase: CDES_00675.
- (S)-1-Pyrroline-5-carboxylate => L-Glutamate. (S)-1-Pyrroline-5-carboxylate + NAD+ + 2 H2O <=> L-Glutamate + NADH + H+ (R00707, EC 1.2.1.88). Catalysed by RHH-type transcriptional regulator, proline utilization regulon repressor / proline dehydrogenase / delta 1-pyrroline-5-carboxylate dehydrogenase: CDES_00675.
- L-1-Pyrroline-3-hydroxy-5-carboxylate => Hydroxyproline. Hydroxyproline + NAD+ <=> L-1-Pyrroline-3-hydroxy-5-carboxylate + NADH + H+ (R03291, EC 1.5.1.2). Catalysed by pyrroline-5-carboxylate reductase: proC.
- L-1-Pyrroline-3-hydroxy-5-carboxylate => Hydroxyproline. Hydroxyproline + NADP+ <=> L-1-Pyrroline-3-hydroxy-5-carboxylate + NADPH + H+ (R03293, EC 1.5.1.2). Catalysed by pyrroline-5-carboxylate reductase: proC.
- L-4-Hydroxyglutamate semialdehyde => L-erythro-4-Hydroxyglutamate. L-erythro-4-Hydroxyglutamate + NADH + H+ <=> L-4-Hydroxyglutamate semialdehyde + NAD+ + H2O (R05051, EC 1.2.1.88). Catalysed by RHH-type transcriptional regulator, proline utilization regulon repressor / proline dehydrogenase / delta 1-pyrroline-5-carboxylate dehydrogenase: CDES_00675.
- L-1-Pyrroline-3-hydroxy-5-carboxylate => L-erythro-4-Hydroxyglutamate. L-1-Pyrroline-3-hydroxy-5-carboxylate + NAD+ + 2 H2O <=> L-erythro-4-Hydroxyglutamate + NADH + H+ (R04444, EC 1.2.1.88). Catalysed by RHH-type transcriptional regulator, proline utilization regulon repressor / proline dehydrogenase / delta 1-pyrroline-5-carboxylate dehydrogenase: CDES_00675.
- L-1-Pyrroline-3-hydroxy-5-carboxylate => L-erythro-4-Hydroxyglutamate. L-1-Pyrroline-3-hydroxy-5-carboxylate + NADP+ + 2 H2O <=> L-erythro-4-Hydroxyglutamate + NADPH + H+ (R04445, EC 1.2.1.88). Catalysed by RHH-type transcriptional regulator, proline utilization regulon repressor / proline dehydrogenase / delta 1-pyrroline-5-carboxylate dehydrogenase: CDES_00675.

This pathway is Arginine and proline metabolism - Corynebacterium deserti.
KEGG pathway cdx00330
Class: Metabolism > Amino acid metabolism

[Modules complete in this genome]
- Proline biosynthesis, glutamate => proline (M00015)
- Proline degradation, proline => glutamate (M00970)
